# Propanoate metabolism - Shewanella maritima
KEGG pathway smai00640
Organism: Shewanella maritima (Prokaryotes > Bacteria > other Gammaproteobacteria > Shewanella)
Genes are placed on KEGG's reference pathway by orthology. The organism may not use every step.
Class: Metabolism > Carbohydrate metabolism

Methylcitrate cycle (module M00982, complete in this genome)
Step 1: Oxaloacetate + Propanoyl-CoA <=> 2-Methylcitrate. 2-Methylcitrate + CoA <=> Propanoyl-CoA + Oxaloacetate + H2O (R00931, EC 2.3.3.5). Catalysed by 2-methylcitrate synthase: EXU30_19880.
Step 2: 2-Methylcitrate => 2-Methyl-trans-aconitate. 2-Methylcitrate <=> 2-Methyl-trans-aconitate + H2O (R11263, EC 4.2.1.117). Catalysed by 2-methylcitrate dehydratase (2-methyl-trans-aconitate forming): acnD (EXU30_19885).
Step 3: 2-Methyl-trans-aconitate <=> (Z)-But-2-ene-1,2,3-tricarboxylate (R11264, EC 5.3.3.-). Catalysed by 2-methylaconitate isomerase: prpF (EXU30_19890).
Step 4: (Z)-But-2-ene-1,2,3-tricarboxylate <=> (2S,3R)-3-Hydroxybutane-1,2,3-tricarboxylate. (2S,3R)-3-Hydroxybutane-1,2,3-tricarboxylate <=> (Z)-But-2-ene-1,2,3-tricarboxylate + H2O (R04425, EC 4.2.1.99). Catalysed by aconitate hydratase 2 / 2-methylisocitrate dehydratase: acnB (EXU30_11545).
Step 5: (2S,3R)-3-Hydroxybutane-1,2,3-tricarboxylate <=> Succinate. (2S,3R)-3-Hydroxybutane-1,2,3-tricarboxylate <=> Pyruvate + Succinate (R00409, EC 4.1.3.30). Catalysed by isocitrate/methylisocitrate lyase: aceA (EXU30_03975); methylisocitrate lyase: prpB (EXU30_19875).
Step 6: Succinate => Fumarate. Quinone + Succinate <=> Hydroquinone + Fumarate (R02164, EC 1.3.5.1). Catalysed by succinate dehydrogenase flavoprotein subunit: EXU30_00820; succinate dehydrogenase iron-sulfur subunit: EXU30_00815; succinate dehydrogenase cytochrome b subunit: EXU30_00830; succinate dehydrogenase membrane anchor subunit: sdhD (EXU30_00825).
Step 7: Fumarate => (S)-Malate. (S)-Malate <=> Fumarate + H2O (R01082, EC 4.2.1.2). Catalysed by fumarate hydratase, class I: EXU30_01600.
Step 8: (S)-Malate => Oxaloacetate. (S)-Malate + NAD+ <=> Oxaloacetate + NADH + H+ (R00342, EC 1.1.1.37). Catalysed by malate dehydrogenase: EXU30_14380.

Further reactions
- Propenoyl-CoA <=> 3-Hydroxypropionyl-CoA. 3-Hydroxypropionyl-CoA <=> Propenoyl-CoA + H2O (R03045, EC 4.2.1.17). Catalysed by 3-hydroxyacyl-CoA dehydrogenase / enoyl-CoA hydratase / 3-hydroxybutyryl-CoA epimerase: fadJ (EXU30_16505); 3-hydroxyacyl-CoA dehydrogenase / enoyl-CoA hydratase / 3-hydroxybutyryl-CoA epimerase / enoyl-CoA isomerase: fadB (EXU30_10425).
- 3-Oxopropanoate => Acetyl-CoA. 3-Oxopropanoate + CoA + NAD+ <=> Acetyl-CoA + CO2 + NADH + H+ (R00705, EC 1.2.1.18, 1.2.1.27). Catalysed by malonate-semialdehyde dehydrogenase (acetylating) / methylmalonate-semialdehyde dehydrogenase: EXU30_17500.
- 3-Oxopropanoate => Acetyl-CoA. 3-Oxopropanoate + CoA + NADP+ <=> Acetyl-CoA + CO2 + NADPH + H+ (R00706, EC 1.2.1.18). Catalysed by malonate-semialdehyde dehydrogenase (acetylating) / methylmalonate-semialdehyde dehydrogenase: EXU30_17500.
- Propanoyl-CoA <=> Propionyladenylate. Propionyladenylate + CoA <=> AMP + Propanoyl-CoA (R00926, EC 6.2.1.1, 6.2.1.17). Catalysed by acetyl-CoA synthetase: acs (EXU30_18380); propionyl-CoA synthetase: EXU30_15790.
- Propionyladenylate <=> Propanoate. ATP + Propanoate <=> Diphosphate + Propionyladenylate (R01354, EC 6.2.1.1, 6.2.1.17). Catalysed by acetyl-CoA synthetase: acs; propionyl-CoA synthetase: EXU30_15790.
- Propanoyl phosphate <=> Propanoyl-CoA. Propanoyl-CoA + Orthophosphate <=> Propanoyl phosphate + CoA (R00921, EC 2.3.1.8). Catalysed by phosphate acetyltransferase: EXU30_18010.
- 2-Oxobutanoate <=> Propanoyl-CoA. 2-Oxobutanoate + CoA <=> Propanoyl-CoA + Formate (R06987, EC 2.3.1.54). Catalysed by formate C-acetyltransferase: pflB (EXU30_18030).
- Thiamin diphosphate + 2-Oxobutanoate => 2-(alpha-Hydroxypropyl)thiamine diphosphate. 2-Oxobutanoate + Thiamin diphosphate <=> 2-(alpha-Hydroxypropyl)thiamine diphosphate + CO2 (R10996, EC 1.2.4.4). Catalysed by 2-oxoisovalerate dehydrogenase E1 component subunit alpha: EXU30_19365; 2-oxoisovalerate dehydrogenase E1 component subunit beta: EXU30_19370.
- 2-(alpha-Hydroxypropyl)thiamine diphosphate + Enzyme N6-(lipoyl)lysine <=> Enzyme N6-(S-propyldihydrolipoyl)lysine + Thiamin diphosphate (R10997, EC 1.2.4.4). Catalysed by 2-oxoisovalerate dehydrogenase E1 component subunit alpha: EXU30_19365; 2-oxoisovalerate dehydrogenase E1 component subunit beta: EXU30_19370.
- Enzyme N6-(S-propyldihydrolipoyl)lysine => Enzyme N6-(dihydrolipoyl)lysine + Propanoyl-CoA. Propanoyl-CoA + Enzyme N6-(dihydrolipoyl)lysine <=> CoA + Enzyme N6-(S-propyldihydrolipoyl)lysine (R10998, EC 2.3.1.168). Catalysed by 2-oxoisovalerate dehydrogenase E2 component (dihydrolipoyl transacylase): EXU30_19375.
- Enzyme N6-(dihydrolipoyl)lysine => Enzyme N6-(lipoyl)lysine. Enzyme N6-(dihydrolipoyl)lysine + NAD+ <=> Enzyme N6-(lipoyl)lysine + NADH + H+ (R07618, EC 1.8.1.4). Catalysed by dihydrolipoyl dehydrogenase: lpdA (EXU30_11520).
- Propanoate <=> Propanoyl phosphate. ATP + Propanoate <=> ADP + Propanoyl phosphate (R01353, EC 2.7.2.1). Catalysed by acetate kinase: EXU30_18015.
- Propenoyl-CoA => Propanoyl-CoA. Propanoyl-CoA + NADP+ <=> Propenoyl-CoA + NADPH + H+ (R00919, EC 1.3.1.-). Catalysed by acrylyl-CoA reductase (NADPH): EXU30_14965.
- (S)-Methylmalonate semialdehyde => Propanoyl-CoA. (S)-Methylmalonate semialdehyde + CoA + NAD+ <=> Propanoyl-CoA + CO2 + NADH + H+ (R00935, EC 1.2.1.27). Catalysed by malonate-semialdehyde dehydrogenase (acetylating) / methylmalonate-semialdehyde dehydrogenase: EXU30_17500.
- Succinate <=> Succinyl-CoA. ATP + Succinate + CoA <=> ADP + Orthophosphate + Succinyl-CoA (R00405, EC 6.2.1.5). Catalysed by succinyl-CoA synthetase alpha subunit: sucD (EXU30_00795); succinyl-CoA synthetase beta subunit: EXU30_00800.
- Methylglyoxal => Hydroxyacetone. Methylglyoxal + NADPH + H+ <=> Hydroxyacetone + NADP+ (R02528, EC 1.1.1.-). Catalysed by NADP-dependent alcohol dehydrogenase: EXU30_01510.

Modules complete in this genome
- Methylcitrate cycle (M00982)
